One subsystem of AGORA2 Arcanobacterium haemolyticum DSM 20595, a genome-scale metabolic model of Arcanobacterium haemolyticum DSM 20595, version 2.01: 11 reactions and 6 genes.

1. Alpha-Amylase, Extracellular (Glygn2 -> Glygn4)
   glycogen, structure 2 (glycogenin-1,6-{7[1,4-Glc], 4[1,4-Glc]}) + 8 H2O -> 8 D-glucose + glycogen, structure 4 (glycogenin-1,6-{2[1,4-Glc], [1,4-Glc]})  (extracellular space)

2. Oligo-1, 6-Glucosidase (Glygn4 -> Glygn5), Extracellular
   glycogen, structure 4 (glycogenin-1,6-{2[1,4-Glc], [1,4-Glc]}) + H2O -> D-glucose + glycogen, structure 5 (glycogenin-2[1,4-Glc])  (extracellular space)

3. Glucoamylase, Extracellular (Glygn5 -> Malt)
   glycogen, structure 5 (glycogenin-2[1,4-Glc]) + H2O -> Tyr-194 of apo-glycogenin protein (primer for glycogen synthesis) + Maltose  (extracellular space)

4. glycogen phosphorylase
   Glycogen + phosphate -> D-Glucose 1-phosphate  (cytosol)
   Genes: g.2746.peg.1602

5. maltose-6-phosphate hydrolase, EC 3.2.1.122
   H2O + Maltose 6-phosphate -> D-Glucose 6-phosphate + D-glucose  (cytosol)

6. maltose trehalose isomerase, EC 5.4.99.16
   Trehalose <-> Maltose  (cytosol)
   Genes: g.2746.peg.1557

7. Amylomaltase (maltotriose), EC 2.4.1.25
   Maltose + maltotriose -> D-glucose + Maltotetraose  (cytosol)
   Genes: g.2746.peg.1493

8. Amylomaltase (maltotetraose), EC 2.4.1.25
   Maltose + Maltotetraose -> D-glucose + maltopentaose  (cytosol)
   Genes: g.2746.peg.1493

9. Amylomaltase (maltopentaose), EC 2.4.1.25
   Maltose + maltopentaose -> D-glucose + Maltohexaose  (cytosol)
   Genes: g.2746.peg.1493

10. Amylomaltase (maltohexaose), EC 2.4.1.25
   Maltose + Maltohexaose -> D-glucose + maltoheptaose  (cytosol)
   Genes: g.2746.peg.1493

11. Alpha-Glucosidase, EC 3.2.1.20
   H2O + Maltose -> 2 D-glucose  (cytosol)
   Genes: g.2746.peg.1679 or g.2746.peg.760 or g.2746.peg.1257

Genes: g.2746.peg.1493, g.2746.peg.1602, g.2746.peg.1679, g.2746.peg.760, g.2746.peg.1257, g.2746.peg.1557

Subsystem: Starch and sucrose metabolism